Organism: Rattus norvegicus (translated from human by orthology)

Regulation collected from pathway and interaction resources:
- Prkd1 (Serine/threonine-protein kinase D1) activates [this gene product] [PhosphoSite, RLIMS-P, Sparser, Wang, iPTMnet; PMID 10922374, 11748216, 11919161, 15178555, 15265792, 16197368, 16283430, 16339778, 17684063, 18079117, 18195108, 18559661, 20958117, 23611601, 23846685, 25001901, 25759389, 25961942, 26336132, 26784437, 27620165, 30814249, 33393955, 33737052, 7925440, 9685341, 24401601, 28051168]
- Prkg1 inhibits (majority of sources) or activates [this gene product] [BEL-Large-Corpus, HPRD, HPRD-phos, KEGG, Kinexus, NetworKIN, PhosphoPoint, PhosphoSite, REACH, RLIMS-P, SIGNOR, Sparser, iPTMnet, phosphoELM; PMID 12576312, 17287340, 20058876, 20166139, 10851246, 10922374, 8182057, 14679200, 15694326, 17570479, 7925440, 94237860, 9685341, 14551241, 15212693, 20483741, 21702043, 15066263]
- Prkaca activates [this gene product] [Adhesome, HPRD, HPRD-phos, KEGG, Kinexus, PhosphoPoint, PhosphoSite, SIGNOR, Wang, iPTMnet, phosphoELM; PMID 10851246, 10922374, 8182057, 8836115, 12576312, 17287340, 20058876, 20166139, 14679200, 7925440, 94237860, 9685341, 16197368]
- Prkg2 (cGMP-dependent protein kinase 2) acts on [this gene product] [PhosphoPoint, PhosphoSite, iPTMnet; PMID 10851246, 10922374, 12576312, 14679200, 7925440, 8182057, 94237860, 9685341]
- Zyx activates [this gene product] [Adhesome, Cui2007, HINT, HPRD, HuRI, IntAct, Lit-BM-17, SPIKE, Wang; PMID 10613911, 10801818, 10851246, 10882740, 7644520, 33961781, 32296183, 16713569]
- Rps6ka1 inhibits [this gene product] [HPRD, PhosphoSite, REACH, RLIMS-P, SIGNOR, Sparser, iPTMnet, phosphoELM; PMID 14679200, 18637808, 20463151, 21423205, 21451103, 8182057, 24097826]
- A0A8I5Y501 activates [this gene product] [REACH, Sparser, Wang; PMID 10922374, 18079117, 22216296, 29391544]
- Trim9 inhibits [this gene product] [HPRD, HuRI, IntAct, SIGNOR, SPIKE; PMID 16189514, 32296183, 26702829]
- Cdc42 activates [this gene product] [HINT, Wang; PMID 24076653, 31478661]
- Lpp (Lipoma-preferred partner homolog) activates [this gene product] [Adhesome, HPRD, Wang; PMID 10637295, 12441356]
- Ppp2ca (Serine/threonine-protein phosphatase 2A catalytic subunit alpha isoform) inhibits [this gene product] [Adhesome, DEPOD, Wang; PMID 7656973, 8836115]
- Ppp2cal1 inhibits [this gene product] [Adhesome, DEPOD, Wang; PMID 7656973, 8836115]
- Prkaa1 (5'-AMP-activated protein kinase catalytic subunit alpha-1) acts on [this gene product] [HPRD, PhosphoSite, Sparser, iPTMnet, phosphoELM; PMID 20191567, 24401601]
- Prkaa2 inhibits [this gene product] [SIGNOR, iPTMnet; PMID 17082196, 21945940]
- Prkag2 acts on [this gene product] [SIGNOR; PMID 17082196, 21945940]
- Raph1 activates [this gene product] [BioGRID, SIGNOR; PMID 15469845, 20417104]
- Alk acts on [this gene product] [HPRD, PhosphoSite, iPTMnet, phosphoELM; PMID 18845790]
- Irak1 acts on [this gene product] [ELM, InnateDB, LMPID, Sparser; PMID 20044140]
- Ppp2cb (Serine/threonine-protein phosphatase 2A catalytic subunit beta isoform) acts on [this gene product] [DEPOD; PMID 7656973]
- Ppp3ca acts on [this gene product] [DEPOD; PMID 7656973]
- Ppp3cb acts on [this gene product] [DEPOD; PMID 7656973]
- Ppp3cc acts on [this gene product] [DEPOD; PMID 7656973]
- Prkca activates [this gene product] [Adhesome, HPRD, PhosphoSite, Sparser, Wang, iPTMnet, phosphoELM; PMID 14706852]
- Prkce activates [this gene product] [Sparser, Wang; PMID 20044140]
- Prkd2 (Serine/threonine-protein kinase D2) acts on [this gene product] [PhosphoSite, Sparser, iPTMnet; PMID 26336132]
- Signalling regulators without a cited paper, each activates [this gene product]: Cdh1, Ctnna1, Ctnnb1, Ctnnd1, Jup, Lpar1, Ntn1, Prkcd, Prkcq [Wang]
- Signalling regulators without a cited paper, each acts on [this gene product]: Prkx [HPRD, PhosphoSite, phosphoELM]
- A0A0G2JSI8 regulates transcription of [this gene product] [HTRIdb; PMID 20610535]
- A6K6Z2 represses transcription of [this gene product] [TFactS; PMID 16100571]
- Foxo1 (Forkhead box protein O1) represses transcription of [this gene product] [TFactS; PMID 16100571]
- Binding partners, no direction known: A0A0G2K0E4 [HPRD, SPIKE; PMID 16189514, 16713569]; A0A8I5ZY85 [Adhesome, Wang; PMID 7644520]; A0A8I6A2T9 [Adhesome, InnateDB; PMID 16490784]; A0A8I6G1X8 [Adhesome, Wang; PMID 15465019]; A6I931 [HPRD, SPIKE; PMID 14592989, 16189514]; A6IE88 [HPRD, Wang; PMID 16055720]; A6IYN0 [HPRD, SPIKE; PMID 16189514]; Abi1 [Adhesome, HPRD, HuRI; PMID 26186194, 16055720]; Abi3 [HuRI, IntAct; PMID 25416956, 32296183]; Acta1 [HINT, HPRD; PMID 10438535, 10882740]; Actg1 [HINT, HPRD, Wang; PMID 12372613, 35271311]; Capzb [CA1, Cui2007, Wang; PMID 9034331]; Cep43 [HINT, IntAct; PMID 33961781, 25416956]; Dmrtb1 [HPRD, SPIKE; PMID 16189514, 16713569]; Fblim1 [Adhesome, Wang; PMID 16531412]; Fyb1 [ELM, HPRD, LMPID, NetPath, SPIKE, Wang; PMID 10747096]; Palld [Adhesome, Wang; PMID 14983521]; Pfn1 [Adhesome, HINT, HPRD, Lit-BM-17, SPIKE, Wang; PMID 10882740, 7737110, 17914456, 18689676, 35271311, 16189514]; Pfn2 [HINT, HPRD, Lit-BM-17, SPIKE; PMID 10882740, 33961781, 7737110, 16189514]; Psors1c2 [HuRI, IntAct; PMID 32296183]; Spta1 [DOMINO, HPRD; PMID 16336193]; Tes [Adhesome, HPRD, SPIKE, Wang; PMID 12571287, 12695497, 16189514]; Vcl [Adhesome, ELM, HPRD, SPIKE, Wang; PMID 10882740, 8836115, 8980130, 10338211, 11911879, 9312002, 16189514]; Was [HINT, HPRD, SPIKE, Wang; PMID 11598004, 16055720, 16189514]; Wwp2 [HPRD, SPIKE; PMID 16189514, 16713569]; Xirp1 [ELM, IntAct, LMPID, Lit-BM-17; PMID 16631741]

Target: Vasp
Identifier: F7EWC1